Carbohydrate-active enzymes of one genome, by CAZy family (locus or protein name [GenBank protein]).
Glycoside Hydrolases (GH) in 38 proteins; GlycosylTransferases (GT) in 51 proteins; Polysaccharide Lyases (PL) in 3 proteins; Carbohydrate Esterases (CE) in 9 proteins; Carbohydrate-Binding Modules (CBM) in 21 proteins

GH2
  LA756_22530 [UBM35441.1]
  LA756_04270 [UBM37104.1]
GH5
  LA756_26025 [UBM36106.1]
  LA756_14110 [UBM33827.1]
GH10
  LA756_08200 [UBM37862.1]
GH13
  LA756_01480 [UBM36587.1]
  LA756_20980 [UBM35141.1]
GH16
  LA756_08095 [UBM37842.1]
GH29
  LA756_03295 [UBM36931.1]
GH33
  LA756_15930 [UBM34168.1]
  LA756_14300 [UBM33850.1]
  LA756_08330 [UBM37885.1]
GH36
  LA756_13930 [UBM33792.1]
GH43+CBM66
  LA756_02765 [UBM36830.1]
GH57
  LA756_15500 [UBM34086.1]
GH77
  LA756_00115 (MalQ) [UBM36326.1]
GH88
  LA756_05345 [UBM37314.1]
GH97
  LA756_14045 [UBM33815.1]
GH117
  LA756_03335 [UBM38946.1]
GH141
  LA756_21130 [UBM35171.1]
  LA756_03315 (fragment) [UBM36934.1]
GH144
  LA756_05250 [UBM38839.1]
GH168
  LA756_03310 [UBM36933.1]
GH171
  LA756_04690 [UBM37187.1]
GH177
  LA756_00595 [UBM36414.1]
  LA756_07860 [UBM37795.1]
  LA756_04550 [UBM37159.1]
GH186
  LA756_24330 [UBM35788.1]
GH195
  LA756_07970 [UBM37817.1]
GHnc
  LA756_02185 [UBM36716.1]
  LA756_24530 (fragment) [UBM35824.1]
  LA756_03035 [UBM36881.1]
  LA756_05530 [UBM37351.1]
GT1
  LA756_01615 (fragment) [UBM36611.1]
  LA756_16510 [UBM34277.1]
  LA756_08620 [UBM37942.1]
GT2
  LA756_21230 [UBM35191.1]
  LA756_01905 [UBM36669.1]
  LA756_13830 [UBM33772.1]
  LA756_19355 [UBM34835.1]
  LA756_21045 [UBM35154.1]
  LA756_22140 [UBM35364.1]
  LA756_23645 [UBM35658.1]
  LA756_14105 [UBM33826.1]
  LA756_20005 [UBM34960.1]
  LA756_26300 [UBM36156.1]
  LA756_24335 (MdoH) [UBM35789.1]
  LA756_25810 [UBM36065.1]
  LA756_23870 [UBM35699.1]
  LA756_22750 [UBM35485.1]
  LA756_04350 [UBM37120.1]
  LA756_04900 [UBM37228.1]
GT4
  LA756_22365 [UBM35409.1]
  LA756_22745 [UBM35484.1]
  LA756_25835 [UBM36070.1]
  LA756_00805 [UBM36454.1]
  LA756_20250 [UBM35007.1]
  LA756_00125 (fragment) [UBM36328.1]
  LA756_22345 [UBM35405.1]
  LA756_20985 [UBM35142.1]
  LA756_00130 [UBM36329.1]
  LA756_15115 [UBM34010.1]
  LA756_21085 [UBM35162.1]
  LA756_25095 [UBM35931.1]
  LA756_20275 [UBM35012.1]
  LA756_00165 [UBM36335.1]
  LA756_01475 [UBM36586.1]
  LA756_22380 [UBM35412.1]
  LA756_07115 [UBM37652.1]
  LA756_05080 [UBM37263.1]
  LA756_09080 [UBM38032.1]
GT5
  LA756_15490 (GlgA) [UBM34084.1]
GT9
  LA756_08375 [UBM37894.1]
  LA756_13175 (WaaF) [UBM38820.1]
GT19
  LA756_11435 (LpxB) [UBM38487.1]
GT26
  LA756_15145 [UBM34016.1]
GT30
  LA756_11930 [UBM38580.1]
GT35
  LA756_13195 (GlgP) (fragment) [UBM38824.1]
GT81
  LA756_20975 [UBM35140.1]
GT105
  LA756_04360 [UBM37122.1]
GT121
  LA756_15140 [UBM34015.1]
  LA756_08660 [UBM37950.1]
GTnc
  LA756_22435 [UBM35422.1]
  LA756_23245 [UBM35580.1]
PL9
  LA756_11630 [UBM38526.1]
PL10
  LA756_23530 [UBM35636.1]
PL21
  LA756_03965 [UBM37053.1]
CE6
  LA756_04715 [UBM37192.1]
CE9
  LA756_22485 (fragment) [UBM35432.1]
CE11
  LA756_26680 (LpxC) [UBM36230.1]
CE12
  LA756_20805 [UBM35109.1]
  LA756_20195 [UBM34996.1]
CE14
  LA756_22705 (Bshb1) [UBM35476.1]
CE15
  LA756_26390 [UBM36173.1]
CE19
  LA756_23295 [UBM35590.1]
CEnc
  LA756_18600 [UBM34689.1]
CBM6
  LA756_02050 [UBM36695.1]
  LA756_19285 [UBM34821.1]
CBM32
  LA756_18595 [UBM34688.1]
CBM38
  LA756_03055 [UBM36885.1]
CBM38+GH32
  LA756_25300 [UBM35969.1]
CBM47
  LA756_16255 [UBM34231.1]
CBM48+GH13
  LA756_26005 (GlgX) [UBM36102.1]
  LA756_01880 (GlgB) [UBM36664.1]
  LA756_14485 (TreZ) [UBM33887.1]
  LA756_18410 [UBM34651.1]
CBM50
  LA756_08145 [UBM37852.1]
CBM51
  LA756_11455 [UBM38491.1]
  LA756_06405 [UBM37515.1]
CBM67
  LA756_19585 [UBM34877.1]
  LA756_14190 [UBM33842.1]
  LA756_02210 [UBM36721.1]
  LA756_03050 [UBM36884.1]
CBMnc
  LA756_03725 [UBM38949.1]
  LA756_08050 [UBM37833.1]
  LA756_04135 [UBM37083.1]

This is Bremerella volcania TYQ1.